# Jak3
Organism: Rattus norvegicus (translated from human by orthology)
Identifier: Q63272
Protein name: Tyrosine-protein kinase JAK3

Regulation collected from pathway and interaction resources:
- Jak3 (Tyrosine-protein kinase JAK3) activates (majority of sources) or inhibits Jak3 [HINT, HPRD, HPRD-phos, InnateDB, Kinexus, NetPath, PhosphoSite, SIGNOR, dbPTM, iPTMnet, phosphoELM; PMID 10629052, 15121872, 23540648, 23541670, 25552479, 26258521, 28947151, 29852068, 30145050, 31609613, 33291717, 35842205, 19901323, 9391116, 15592455, 17203969, 18250158, 10856136, 10875931, 11349123, 12200137, 12207328, 17537734, 7499365, 7662955, 7693677, 7973659, 9233603, 26124282, 15831699, 19369195]
- A6K4I9 inhibits Jak3 [BioGRID, HPRD, NCI-PID, SIGNOR, Wang; PMID 27144517, 11133764, 10201892, 10950967, 12459556, 1948049, 7822337, 7973658, 8134361, 8458387, 8624802, 9380721, 9799097, 21508344]
- A6H9E6 inhibits Jak3 [NCI-PID, Wang; PMID 12242343, 12459556, 1948049, 7822337, 7973658, 8134361, 8458387, 8624802, 9380721, 9799097]
- Il2rg activates Jak3 [Cui2007, DIP, HINT, HPRD, InnateDB, KEGG-MEDICUS, NetPath, SIGNOR, SPIKE, SignaLink3, Wang; PMID 7973658, 10629052, 7973657, 10856136, 15621723, 7973659, 18445337, 16189514, 23331499]
- A0A8I6AM23 activates Jak3 [BioGRID, Cui2007, HINT, HPRD, InnateDB, PhosphoPoint, SIGNOR, SignaLink3, Wang; PMID 12207328, 32001089, 12559972, 9553136, 17259970, 10825200, 23331499]
- Cxcr4 (C-X-C chemokine receptor type 4) activates Jak3 [HPRD, InnateDB, SPIKE, TCRcuration, Wang; PMID 10506573, 16189514, 11406370, 12495636, 17169327, 23109003]
- Il2rb activates Jak3 [HPRD, InnateDB, KEGG-MEDICUS, NetPath, SPIKE; PMID 10825200, 7973659, 9553136, 7973657, 7693677, 16189514]
- A6HJ62 inhibits Jak3 [BioGRID, HINT, HPRD, SPIKE, Wang; PMID 18250158, 10037026, 9047382, 16189514]
- A6KGJ9 activates Jak3 [HPRD, InnateDB, NetPath, SPIKE, Wang; PMID 15996891, 7481769, 20167604, 7535338]
- Ccr5 activates Jak3 [TCRcuration, Wang; PMID 11406370, 12495636, 17169327, 23109003]
- Il4r (Interleukin-4 receptor subunit alpha) activates Jak3 [HPRD, InnateDB, NetPath, SPIKE, SignaLink3, Wang; PMID 7538655, 12207328, 17312100, 23331499]
- Lck inhibits Jak3 [HPRD, NetworKIN, RLIMS-P, SPIKE, Wang; PMID 11278738, 17570479, 10889465, 16189514]
- Ptpn2 activates (majority of sources) or inhibits Jak3 [DEPOD, HPRD, NCI-PID, SIGNOR, SignaLink3, Wang; PMID 11909529, 15588985, 15780598, 23331499]
- Ptpn6 activates (majority of sources) or inhibits Jak3 [HPRD, SIGNOR, SPIKE, SignaLink3, Wang; PMID 9520455, 11021818, 18988627, 23331499]
- A6HL40 inhibits Jak3 [HPRD, InnateDB, SIGNOR, Wang; PMID 10373548, 15385932, 21508344]
- Ptprc (Receptor-type tyrosine-protein phosphatase C) activates (majority of sources) or inhibits Jak3 [DEPOD, HPRD, SIGNOR, SignaLink3; PMID 11994288, 11201744, 23331499]
- Stam activates Jak3 [HPRD, NetPath, SPIKE, Wang; PMID 10899310, 9133424, 16189514]
- A0A8I5ZRF2 activates Jak3 [SIGNOR, SignaLink3, Wang; PMID 12093291, 23331499]
- A0A8I6GI01 activates Jak3 [SignaLink3; PMID 23331499, 8766559]
- Il9r activates Jak3 [SignaLink3, Wang; PMID 23331499, 9535918]
- Jak2 (Tyrosine-protein kinase JAK2) acts on Jak3 [HPRD, InnateDB, PhosphoPoint; PMID 11585385, 12207328]
- A6JCB2 acts on Jak3 [HPRD, PhosphoPoint, Wang; PMID 11160325]
- A6KSF8 acts on Jak3 [DOMINO, PhosphoPoint, SPIKE; PMID 16273093]
- Alk activates Jak3 [BioGRID, HPRD, KEGG, PhosphoPoint; PMID 11850821]
- Il15ra activates Jak3 [SIGNOR, Wang; PMID 30029643]
- Il2 (Interleukin-2) acts on Jak3 [Sparser, Wang; PMID 35192696]
- Lepr activates Jak3 [NetPath, Wang; PMID 11585385]
- Signalling regulators without a cited paper, each activates Jak3: A0A8I5ZMR2, A0A8I5ZP26, A0A8I5ZZB3, A0A8I6A7I0, A0A8I6ARG9, A6HJ92, A6HSJ2, A6I3N6, A6I4C8, A6J404, A6J435, A6JPB5, A6KAN0, A6KGB0, A6KGG5, Ccr2, Ccr3, Ccr8, Ccr9, Cntfr, Crlf2, Csf2ra, Csf3r, Cx3cr1, Cxcr1, Cxcr2, Epor, Ghr, Ifnlr1, Il10rb, Il12rb1, Il12rb2, Il13, Il13ra1, Il15, Il20rb, Il22ra1, Il22ra2, Il23r, Il2ra, Il3ra, Il5ra, Il6, Il6st, Mpl, Nr0b2, Osmr, Prlr, Rhoa [Wang]; A6JLE9, A6JLF6, A6JLG1, A6JPB2 [KEGG-MEDICUS, Wang]; Acvrl1 [KEGG]
- Signalling regulators without a cited paper, each inhibits Jak3: A0A8I6A963, Cbl, Cblb, Cblc, Cish, Socs2 [Wang]
- Ets1 induces transcription of Jak3 [ARACNe-GTEx, DoRothEA-A, HTRI, HTRIdb, PAZAR, RegNetwork, TRED, DoRothEA confidence A; PMID 12794134]
- Ets2 induces transcription of Jak3 [DoRothEA-A, HTRI, HTRIdb, RegNetwork, TRED, DoRothEA confidence A; PMID 12794134]
- Phosphorylation at Thr8 by Jak3 [KEA; PMID 17203969]
- Phosphorylation at Tyr781 by Jak3 [HPRD, KEA, PhosphoSite, SIGNOR, phosphoELM; PMID 15121872, 15592455, 18250158]
- Phosphorylation at Tyr935 by Jak3 [SIGNOR; PMID 18250158]
- Binding partners, no direction known: Ikbkg [InnateDB, Lit-BM-17; PMID 20098747]; Maged2 [HINT, IntAct; PMID 25852190, 32707033]; Nap1l1 [HINT, IntAct; PMID 25852190, 32707033]; Vil1 [HPRD, InnateDB, NetPath, SPIKE; PMID 17537734, 1557373]